Organism: Brassica rapa
Source: MapMan bin assignment (PLAZA 5.0)

Genes assigned to this bin (1):
- BraA02t04720Z

MapMan bin: Cell cycle organisation > mitosis and meiosis > chromosome segregation > centromere assembly and maintenance > CENH3-recruitment factor (KNL2/Mis18)
Identifier: 13.3.2.2.4
Parent bin: Cell cycle organisation > mitosis and meiosis > chromosome segregation > centromere assembly and maintenance
